Carnitine biosynthesis in Tuber magnatum

Class: Amine and polyamine biosynthesis. Proteins placed by automatic annotation (unreviewed entries).

Member: trimethyllysine dioxygenase (EC 1.14.11.8). Genes: C7212DRAFT_298503 (A0A317SJU9)
  N(6),N(6),N(6)-trimethyl-L-lysine + 2-oxoglutarate + O2 = (3S)-3-hydroxy-N(6),N(6),N(6)-trimethyl-L-lysine + succinate + CO2 [RHEA:14181]
